Bostr.5022s0114 targets
Boechera stricta, PlantRegMap

Method: promoter scan with the factor's binding motif, no further support

Genes with the motif in their promoter (131):
Bostr.18722s0001, Bostr.10199s0078, Bostr.16335s0030, Bostr.12659s0047, Bostr.3877s0008, Bostr.29514s0036, Bostr.19479s0001, Bostr.2983s0174, Bostr.25219s0026, Bostr.7867s0657, Bostr.2902s0306, Bostr.26833s0830, Bostr.7128s0240, Bostr.7867s1303, Bostr.13671s0247, Bostr.3877s0007, Bostr.14881s0013, Bostr.2021s0065, Bostr.19424s0898, Bostr.10058s0027, Bostr.13129s0073, Bostr.22252s0249, Bostr.1460s0119, Bostr.25463s0163, Bostr.7867s0030,
Bostr.10273s0081, Bostr.10040s0068, Bostr.5022s0156, Bostr.7867s0724, Bostr.10040s0026, Bostr.3359s0152, Bostr.25375s0001, Bostr.22252s0184, Bostr.7867s0102, Bostr.13158s0282, Bostr.13208s0012, Bostr.25542s0016, Bostr.26675s0177, Bostr.25219s0266, Bostr.10273s0329, Bostr.25219s0538, Bostr.17586s0001, Bostr.29827s0022, Bostr.10273s0450, Bostr.7128s0633, Bostr.26833s0054, Bostr.26326s0174, Bostr.27895s0168, Bostr.23794s0688, Bostr.19424s0297,
Bostr.7867s0182, Bostr.25463s0256, Bostr.2902s0259, Bostr.10273s0189, Bostr.0124s0003, Bostr.13158s0350, Bostr.18473s0329, Bostr.13404s0022, Bostr.13158s0344, Bostr.26833s0294, Bostr.7867s0060, Bostr.26527s0169, Bostr.23794s0433, Bostr.19424s0054, Bostr.26675s0203, Bostr.3359s0026, Bostr.29246s0035, Bostr.20559s0001, Bostr.23794s0658, Bostr.25993s0254, Bostr.20903s0176, Bostr.9638s0128, Bostr.25463s0038, Bostr.12659s0073, Bostr.7867s1505,
Bostr.14216s0004, Bostr.27991s0194, Bostr.26527s0415, Bostr.15697s0454, Bostr.29223s0052, Bostr.18351s0026, Bostr.15774s0137, Bostr.25463s0002, Bostr.28714s0001, Bostr.13129s0179, Bostr.13208s0011, Bostr.2902s0046, Bostr.26527s0425, Bostr.26833s0107, Bostr.2128s0173, Bostr.16958s0001, Bostr.20505s0049, Bostr.0556s0178, Bostr.10199s0052, Bostr.22252s0366, Bostr.29223s0074, Bostr.24513s0136, Bostr.25542s0026, Bostr.13671s0106, Bostr.7200s0081,
Bostr.20505s0046, Bostr.15697s0455, Bostr.5022s0047, Bostr.12659s0320, Bostr.3640s0101, Bostr.10040s0286, Bostr.23794s0701, Bostr.14216s0003, Bostr.26675s0046, Bostr.27991s0206, Bostr.25463s0084, Bostr.8037s0001, Bostr.23794s0818, Bostr.22461s0001, Bostr.0556s0754, Bostr.13208s0008, Bostr.20129s0018, Bostr.2570s0054, Bostr.25542s0040, Bostr.25993s0493, Bostr.24513s0190, Bostr.15774s0007, Bostr.13129s0182, Bostr.11568s0021, Bostr.26833s0694,
Bostr.6864s0103, Bostr.13158s0319, Bostr.7128s0239, Bostr.7128s0535, Bostr.0556s0096, Bostr.25542s0015
